# Llgl2
Organism: Mus musculus (translated from human by orthology)
Identifier: Q3TJ91
Protein name: LLGL scribble cell polarity complex component 2

Regulation collected from pathway and interaction resources:
- Phosphorylation at Ser653 by Prkci [PhosphoSite, SIGNOR; PMID 12725730]